Exchange and demand reactions in Methylococcus capsulatus str Bath
Subsystem of EMBL GEMs Methylococcus capsulatus str Bath, a genome-scale metabolic model of Methylococcus capsulatus str Bath. It holds 136 reactions.

Boundary reactions, extracellular space, both ways: H2O; H+; D-Glycerate 2-phosphate; L-Leucine; L-alanine-D-glutamate-meso-2,6-diaminoheptanedioate; 3-Phospho-D-glycerate; 4-Hydroxy-L-threonine; Chloride; Dextrin; 4-Aminobutanoate; Acetaldehyde; Acetate; Cis-Aconitate; Phosphate; Adenosine; Inosine; Ammonium; L-Malate; D-Alanyl-D-alanine; L-Cysteine; D-Alanine; L-Arginine; AMP; Maltose; Maltotriose; D Arabinose; Fe3+; Ornithine; L-Aspartate; Arsenite; Arsenate; Potassium; L-Proline; Cellobiose; Methanol; Butyrate (n-C4:0); Benzoate; Calcium; Citrate; Magnesium; Mn2+; Co2+; Zinc; Succinate; Formate; Oxalate; CMP; CO2; Cu2+; Cu+; O2; L-Glutamate; Cytidine; Deoxyadenosine; DAMP; DCMP; Deoxycytidine; DGMP; Deoxyguanosine; Deoxyribose; DTMP; Ethanolamine; Ethanol; H2; Fe2+; Enterochelin; Fe-enterobactin; Formamide; D-Fructose; Fumarate; Glycerophosphoglycerol; Reduced glutathione; D-Glucuronate; Glycerol 3-phosphate; Glycerol; 4-Amino-4-deoxy-L-arabinose modified core oligosaccharide lipid A (G. metallireducens, variant 2); GMP; Oxidized glutathione; Hydrogen peroxide; Guanine; Hydrogen sulfide; 4-Hydroxyphenylacetate; Hypoxanthine; Isocitrate; L-Isoleucine; IMP; KDO(2)-lipid IV(A); Two linked disacharide pentapeptide murein units (uncrosslinked, middle of chain); Two disacharide linked murein units, pentapeptide crosslinked tetrapeptide (A2pm->D-ala) (middle of chain); Three disacharide linked murein units (pentapeptide crosslinked tetrapeptide (A2pm->D-ala) tetrapeptide corsslinked tetrapeptide (A2pm->D-ala)) (middle of chain); Two disacharide linked murein units, tetrapeptide corsslinked tetrapeptide (A2pm->D-ala) (middle of chain); Three disacharide linked murein units (tetrapeptide crosslinked tetrapeptide (A2pm->D-ala) & tetrapeptide corsslinked tetrapeptide (A2pm->D-ala)) (middle of chain); Two linked disacharide pentapeptide and tetrapeptide murein units (uncrosslinked, middle of chain); Two linked disacharide tetrapeptide murein units (uncrosslinked, middle of chain); Two linked disacharide tetrapeptide and tripeptide murein units (uncrosslinked, middle of chain); Two linked disacharide pentapeptide and tripeptide murein units (uncrosslinked, middle of chain); Melibiose; Molybdate; Nitrite; UMP; Nitrate; Uridine; Oxaloacetate; Undecaprenyl diphosphate galactose-rhamnose-mannose-abequose-acetyl; Orotate; Phenylacetic acid; Propionate (n-C3:0); L-Prolinylglycine; Putrescine; Pyruvate; Sulfate; Urate; L-Valine; Raffinose; Spermidine; Salmochelin-S4-Fe-III; Salmochelin-S4; Sulfite; Sulfur; Sucrose; Tetrathionate; Thymidine; Toluene; Trehalose; Thiosulfate; Xanthine; Xanthosine 5'-phosphate; Xanthosine.

Boundary reactions, cytosol, leaves the system: 2-Octaprenyl-6-hydroxyphenol; P-Cresol; 4-Hydroxy-benzyl alcohol; 5'-deoxyribose; Bis-molybdopterin guanine dinucleotide; Heme O; Lipoate (protein bound); Siroheme.